L-threonine biosynthesis in Halorubrum distributum JCM 9100

Class: Amino-acid biosynthesis. Proteins placed by automatic annotation (unreviewed entries).

Sub-pathway: L-threonine from L-aspartate
Step 1 of 5: aspartate kinase (EC 2.7.2.4). Genes: C465_15132 (M0EB23)
  L-aspartate + ATP = 4-phospho-L-aspartate + ADP [RHEA:23776]
Step 4 of 5: homoserine kinase (EC 2.7.1.39). Genes: thrB (C465_01089, M0F439)
  L-homoserine + ATP = O-phospho-L-homoserine + ADP + H(+) [RHEA:13985]

Not placed at a step:
Other members. Genes: C465_15282 (M0EB72), C465_12668 (M0EFJ6)
